3,4-dihydroxybenzoate biosynthesis in Moesziomyces antarcticus

Class: Aromatic compound metabolism. Proteins placed by automatic annotation (unreviewed entries).

Sub-pathway: 3,4-dihydroxybenzoate from 3-dehydroquinate
Step 1 of 2: 3-dehydroquinate dehydratase (EC 4.2.1.10). Genes: PSANT_00875 (A0A5C3FI58)
  3-dehydroquinate = 3-dehydroshikimate + H2O [RHEA:21096]
